MapMan bin: Lipid metabolism > fatty acid synthesis > acetyl-CoA generation
Species: Ostreococcus lucimarinus
Database: MapMan bin assignment (Mercator4 X4, Ensembl Plants 39)
Identifier: 5.1.3
Parent bin: Lipid metabolism > fatty acid synthesis
Child terms with annotated genes: Lipid metabolism > fatty acid synthesis > acetyl-CoA generation > plastidial pyruvate dehydrogenase complex (2); Lipid metabolism > fatty acid synthesis > acetyl-CoA generation > acetyl-CoA synthetase (2)

Lipid metabolism > fatty acid synthesis > acetyl-CoA generation > plastidial pyruvate dehydrogenase complex (2):
OSTLU_15203, OSTLU_2905

Lipid metabolism > fatty acid synthesis > acetyl-CoA generation > acetyl-CoA synthetase (2):
- OSTLU_14601 (predicted protein)
- OSTLU_44757 (predicted protein)
